Organism: Otariodibacter oris. Proteins placed by automatic annotation (unreviewed entries).

Member: ribonucleoside-diphosphate reductase (EC 1.17.4.1). Genes: DES31_1705 (A0A420XF44)
  a 2'-deoxyribonucleoside 5'-diphosphate + [thioredoxin]-disulfide + H2O = a ribonucleoside 5'-diphosphate + [thioredoxin]-dithiol [RHEA:23252]
Other members. Genes: DES31_1706 (A0A420XF87), DES31_1086 (A0A420XHI6)

Pathway: DNA replication (genetic information processing) in Otariodibacter oris.
